# Vesicle trafficking > Golgi-ER retrograde trafficking > vesicle tethering > DSL1 tethering complex > component MAG2

Organism: Vaccinium macrocarpon
Source: MapMan bin assignment (PLAZA 5.0)

Genes assigned to this bin (2):
- vmacro17558
- vmacro04088

Identifier: 22.2.3.2.1
Parent bin: Vesicle trafficking > Golgi-ER retrograde trafficking > vesicle tethering > DSL1 tethering complex
